# Lipopolysaccharide biosynthesis - Cellulophaga lytica HI1
KEGG pathway clh00540
Organism: Cellulophaga lytica HI1 (Prokaryotes > Bacteria > Bacteroidota > Cellulophaga)
The steps and any description are KEGG's general ones. This genome's genes are matched to them by orthology.
Class: Metabolism > Glycan biosynthesis and metabolism

Lipopolysaccharide (LPS) is the major component of the outer membrane of Gram-negative bacteria consisting of three domains: a hydrophobic anchor called lipid A, a non-repeating core oligosaccharide (OS) and a repetitive glycan polymer called O-antigen or O-polysaccharide (O-PS). The enzymes for the biosynthesis of lipid A are well conserved among Gram-negative bacterial species. The core OS connecting lipid A with O-antigen is divided into inner and outer parts. Five core types, K-12 and R1-R4, are identified in Escherichia coli, with the common inner part composed of Kdo (ketodeoxyoctulosonic acid) and Hep (heptose) residues and the outer part made of various sugar residues. O-antigen is the most variable part used for serotyping of pathogenic Escherichia coli, where about 170 types are known. All three domains are involved in toxicity, pathogenicity, antimicrobial resistance and other activities.

## KDO2-lipid A biosynthesis, Raetz pathway, LpxL-LpxM type (module M00060, partly present)
(1) UDP-N-acetyl-alpha-D-glucosamine => UDP-3-O-(3-hydroxytetradecanoyl)-N-acetylglucosamine. (3R)-3-Hydroxytetradecanoyl-[acyl-carrier protein] + UDP-N-acetyl-alpha-D-glucosamine <=> Acyl-carrier protein + UDP-3-O-(3-hydroxytetradecanoyl)-N-acetylglucosamine (R04567, EC 2.3.1.129). Catalysed by UDP-N-acetylglucosamine acyltransferase: IX49_14955.
(2) UDP-3-O-(3-hydroxytetradecanoyl)-N-acetylglucosamine => UDP-3-O-(3-hydroxytetradecanoyl)-D-glucosamine. UDP-3-O-(3-hydroxytetradecanoyl)-N-acetylglucosamine + H2O <=> UDP-3-O-(3-hydroxytetradecanoyl)-D-glucosamine + Acetate (R04587, EC 3.5.1.108). Catalysed by UDP-3-O-[3-hydroxymyristoyl] N-acetylglucosamine deacetylase / 3-hydroxyacyl-[acyl-carrier-protein] dehydratase: IX49_14960.
(3) UDP-3-O-(3-hydroxytetradecanoyl)-D-glucosamine => UDP-2,3-bis(3-hydroxytetradecanoyl)glucosamine. UDP-3-O-(3-hydroxytetradecanoyl)-D-glucosamine + (3R)-3-Hydroxytetradecanoyl-[acyl-carrier protein] <=> UDP-2,3-bis(3-hydroxytetradecanoyl)glucosamine + Acyl-carrier protein (R04550, EC 2.3.1.191). Catalysed by UDP-3-O-[3-hydroxymyristoyl] glucosamine N-acyltransferase: IX49_04145, IX49_14945, IX49_14965.
(4) UDP-2,3-bis(3-hydroxytetradecanoyl)glucosamine => Lipid X. UDP-2,3-bis(3-hydroxytetradecanoyl)glucosamine + H2O <=> UMP + Lipid X (R04549, EC 3.6.1.54). Catalysed by UDP-2,3-diacylglucosamine hydrolase: IX49_05885.
(5) UDP-2,3-bis(3-hydroxytetradecanoyl)glucosamine + Lipid X => Lipid A disaccharide. UDP-2,3-bis(3-hydroxytetradecanoyl)glucosamine + Lipid X <=> UDP + Lipid A disaccharide (R04606, EC 2.4.1.182). Catalysed by lipid-A-disaccharide synthase: IX49_03730.
(6) Lipid A disaccharide => 2,3,2'3'-Tetrakis(3-hydroxytetradecanoyl)-D-glucosaminyl-1,6-beta-D-glucosamine 1,4'-bisphosphate. ATP + Lipid A disaccharide <=> ADP + 2,3,2'3'-Tetrakis(3-hydroxytetradecanoyl)-D-glucosaminyl-1,6-beta-D-glucosamine 1,4'-bisphosphate (R04657, EC 2.7.1.130). Catalysed by tetraacyldisaccharide 4'-kinase: IX49_02700.
(7) 2,3,2'3'-Tetrakis(3-hydroxytetradecanoyl)-D-glucosaminyl-1,6-beta-D-glucosamine 1,4'-bisphosphate => 3-Deoxy-D-manno-octulosonyl-lipid IV(A). 2,3,2'3'-Tetrakis(3-hydroxytetradecanoyl)-D-glucosaminyl-1,6-beta-D-glucosamine 1,4'-bisphosphate + CMP-3-deoxy-D-manno-octulosonate <=> 3-Deoxy-D-manno-octulosonyl-lipid IV(A) + CMP (R04658, EC 2.4.99.12). Catalysed by 3-deoxy-D-manno-octulosonic-acid transferase: IX49_07920.
(8) 3-Deoxy-D-manno-octulosonyl-lipid IV(A) => KDO2-lipid IVA. 3-Deoxy-D-manno-octulosonyl-lipid IV(A) + CMP-3-deoxy-D-manno-octulosonate <=> KDO2-lipid IVA + CMP (R05074, EC 2.4.99.13). Catalysed by 3-deoxy-D-manno-octulosonic-acid transferase: IX49_07920.
(9) KDO2-lipid IVA => Lauroyl-KDO2-lipid IV(A). Dodecanoyl-[acyl-carrier protein] + KDO2-lipid IVA <=> Lauroyl-KDO2-lipid IV(A) + Acyl-carrier protein (R05146, EC 2.3.1.241). Catalysed by Kdo2-lipid IVA lauroyltransferase/acyltransferase: IX49_14180.
(10) Lauroyl-KDO2-lipid IV(A) => KDO2-lipid A. Reaction R05075. No gene is listed for this step.

## Further reactions
  D-Arabinose 5-phosphate => 3-Deoxy-D-manno-octulosonate 8-phosphate. 3-Deoxy-D-manno-octulosonate 8-phosphate + Orthophosphate <=> Phosphoenolpyruvate + D-Arabinose 5-phosphate + H2O (R03254, EC 2.5.1.55). Catalysed by 2-dehydro-3-deoxyphosphooctonate aldolase (KDO 8-P synthase): IX49_11325.
  3-Deoxy-D-manno-octulosonate 8-phosphate => 3-Deoxy-D-manno-octulosonate. 3-Deoxy-D-manno-octulosonate 8-phosphate + H2O <=> 3-Deoxy-D-manno-octulosonate + Orthophosphate (R03350, EC 3.1.3.45). Catalysed by 3-deoxy-D-manno-octulosonate 8-phosphate phosphatase (KDO 8-P phosphatase): IX49_15935.
  3-Deoxy-D-manno-octulosonate => CMP-3-deoxy-D-manno-octulosonate. CTP + 3-Deoxy-D-manno-octulosonate <=> Diphosphate + CMP-3-deoxy-D-manno-octulosonate (R03351, EC 2.7.7.38). Catalysed by 3-deoxy-manno-octulosonate cytidylyltransferase (CMP-KDO synthetase): IX49_12955.
  Octadecanoyl-[acyl-carrier protein] + H. pylori KDO2-lipid IVA <=> Stearoyl-KDO2-lipid IVA + Acyl-carrier protein (R12193, EC 2.3.1.-). Catalysed by Kdo2-lipid IVA lauroyltransferase/acyltransferase: IX49_14180.
  D-Arabinose 5-phosphate <=> D-Ribulose 5-phosphate (R01530, EC 5.3.1.13). Catalysed by arabinose-5-phosphate isomerase: IX49_16860.
  3-Deoxy-D-manno-octulosonyl-lipid IV(A) + CMP-3-deoxy-D-manno-octulosonate <=> Di[3-deoxy-D-manno-octulosonyl]-lipid IV(A) + CMP (R06285, EC 2.4.99.13). Catalysed by 3-deoxy-D-manno-octulosonic-acid transferase: IX49_07920.
